Organism: Daucus carota
Source: MapMan bin assignment (PLAZA 5.0)

Genes assigned to this bin (1):
- DCAR_000687

MapMan bin: External stimuli response > pathogen > defense mechanisms > systemic acquired resistance (SAR) > pipecolic acid metabolism > pipecolate oxidase (SOX)
Identifier: 26.9.3.1.5.4
Parent bin: External stimuli response > pathogen > defense mechanisms > systemic acquired resistance (SAR) > pipecolic acid metabolism
